Organism: Arabidopsis thaliana
Source: MapMan bin assignment (MapMan store resource 532)

Protease (2):
FTSH1, VAR1

Protease (3):
FTSH6, FTSH8, VAR2

Stabilizing factor (2):
- ELIP1 (Chlorophyll A-B binding family protein)
- ELIP2 (Chlorophyll A-B binding family protein)

Factor (1):
PPL1

Photoprotective factor (1):
- AT5G07020 (proline-rich family protein)

Assembly factor (1):
- AT1G67700 (multidrug resistance protein)

Assembly factor (1):
- ZKT (protein containing PDZ domain, a K-box domain, and a TPR region)

Assembly factor (1):
- CYP38 (cyclophilin 38)

Assembly factor (1):
- LQY1 (DnaJ/Hsp40 cysteine-rich domain superfamily protein)

MapMan bin: Photosynthesis > photophosphorylation > photosystem II > repair and reassembly cycle
Identifier: 1.1.1.4
Parent bin: Photosynthesis > photophosphorylation > photosystem II
Child terms with annotated genes: Photosynthesis > photophosphorylation > photosystem II > repair and reassembly cycle > protease (FtsH1/5) (2); Photosynthesis > photophosphorylation > photosystem II > repair and reassembly cycle > protease (FtsH2/8) (3); Photosynthesis > photophosphorylation > photosystem II > repair and reassembly cycle > stabilizing factor (ELIP) (2); Photosynthesis > photophosphorylation > photosystem II > repair and reassembly cycle > repair factor (PPL1) (1); Photosynthesis > photophosphorylation > photosystem II > repair and reassembly cycle > photoprotective factor (MPH1) (1); Photosynthesis > photophosphorylation > photosystem II > repair and reassembly cycle > assembly factor (HHL1) (1); Photosynthesis > photophosphorylation > photosystem II > repair and reassembly cycle > assembly factor (MET1) (1); Photosynthesis > photophosphorylation > photosystem II > repair and reassembly cycle > assembly factor (CYP38) (1); Photosynthesis > photophosphorylation > photosystem II > repair and reassembly cycle > assembly factor (LQY1) (1)
